Polypeptide chain elongation in Antrihabitans cavernicola

Class: Protein biosynthesis. Proteins placed by automatic annotation (unreviewed entries).

Other members. Genes: efp (FOY51_08920, A0A5A7SBJ1)
